Pyridoxal 5'-phosphate salvage in Saccharopolyspora hirsuta

Class: Cofactor metabolism. Proteins placed by automatic annotation (unreviewed entries).

Sub-pathway: pyridoxal 5'-phosphate from pyridoxine 5'-phosphate
Step 1 of 1: pyridoxal 5'-phosphate synthase (EC 1.4.3.5). Genes: pdxH (F1721_03110, A0A5M7C4B2)
  pyridoxine 5'-phosphate + O2 = pyridoxal 5'-phosphate + H2O2 [RHEA:15149]
  pyridoxamine 5'-phosphate + O2 + H2O = pyridoxal 5'-phosphate + H2O2 + NH4(+) [RHEA:15817]
